Glycerol degradation via glycerol kinase pathway in Chryseobacterium angstadtii

Class: Polyol metabolism. Proteins placed by automatic annotation (unreviewed entries).

Sub-pathway: sn-glycerol 3-phosphate from glycerol
Step 1 of 1: glycerol kinase (EC 2.7.1.30). Genes: glpK (ACM46_01025, A0A0J7IIF5)
  glycerol + ATP = sn-glycerol 3-phosphate + ADP + H(+) [RHEA:21644]
